One subsystem of AGORA2 Moraxella catarrhalis BC1, a genome-scale metabolic model of Moraxella catarrhalis BC1, version 2.01: 7 reactions and 11 genes.
Reactions are grouped by the subsystem they have in other AGORA2 strains.

- 3-hydroxypropanoyl-CoA(4-) + H2O => 3-hydroxypropionate + CoA + H+ in the cytoplasm. 3-Hydroxyisobutyryl-Coenzyme A Hydrolase (EC 3.1.2.4), encoded by E9Q_RS02245.
- 4-Aminobutanal + H2O + NAD+ => 4-Aminobutanoate + 2 H+ + NADH in the cytoplasm. Aminobutyraldehyde Dehydrogenase (EC 1.2.1.-, 1.2.1.19, 1.2.1.3), encoded by E9Q_RS05465 or E9Q_RS05460 or WP_003659237.1 or E9Q_RS03645 or WP_003660239.1.
- 4-Aminobutanal + H2O + NADP+ <=> 4-Aminobutanoate + 2 H+ + NADPH in the cytoplasm. 4-Aminobutyraldehyde:nad[c]+ oxidoreductase (EC 1.2.1.3), encoded by E9Q_RS05465 or E9Q_RS05460 or WP_003659237.1.
- L-aspartate + H+ => beta-alanine + CO2 in the cytoplasm. Aspartate 1-Decarboxylase (EC 4.1.1.11, 4.1.1.15), encoded by 857576.3.1942.peg.
- beta-Alanopine + H2O + NAD+ <=> beta-alanine + H+ + NADH + Pyruvate in the cytoplasm. N-(D-1-carboxyethyl)-beta-alanine:NAD+ oxidoreductase(beta-alanine-forming), encoded by WP_036336055.1 or E9Q_RS02300.
- beta-Alanyl-CoA <=> H+ + Ammonium + acryloyl-CoA(4-) in the cytoplasm. beta-Alanyl-CoA cmmonia-lyase, encoded by E9Q_RS03085 or WP_003667370.1.
- beta-Aminopropion aldehyde + H2O + NAD+ => beta-alanine + 2 H+ + NADH in the cytoplasm. Beta-Aminopropion Aldehyde:NAD+ Oxidoreductase, encoded by E9Q_RS05460 or WP_003659237.1 or E9Q_RS05465.

Subsystem: Beta-alanine metabolism